A KEGG organism pathway
Organism: Thalassolituus oleivorans MIL-1 (Prokaryotes > Bacteria > other Gammaproteobacteria > Thalassolituus)
Derived from the reference map by orthology, which does not show that the pathway is active here.

[Genes]
  TOL_2363: endonuclease III [K10773; EC 3.2.2.-, 4.2.99.18]
  TOL_2524: uracil-DNA glycosylase [K03648; EC 3.2.2.27]
  TOL_0351: mutY gene product [K03575; EC 3.2.2.31]
  TOL_0215: formamidopyrimidine/5-formyluracil/5-hydroxymethyluracil DNA glycosylase [K10563; EC 3.2.2.23, 4.2.99.18]
  TOL_1436: DNA-3-methyladenine glycosylase 1 [K01246; EC 3.2.2.20]
  TOL_0203: Exonuclease III [K01142; EC 3.1.11.2]
  TOL_1670: xthA gene product [K01142; EC 3.1.11.2]
  TOL_0083: DNA polymerase I [K02335; EC 2.7.7.7]
  TOL_1025: recJ gene product [K07462; EC 3.1.-.-]
  TOL_1179: DNA ligase, NAD-dependent [K01972; EC 6.5.1.2]

The pathway described above: Base excision repair - Thalassolituus oleivorans MIL-1
KEGG pathway tol03410
Class: Genetic Information Processing > Replication and repair
